Protein modification > phosphorylation > TKL protein kinase superfamily > protein kinase (LRK10-1-like)
Eucalyptus grandis, MapMan bin assignment (PLAZA 5.0)

Identifier: 18.4.1.20
Parent bin: Protein modification > phosphorylation > TKL protein kinase superfamily

Genes assigned to this bin (28):
- LOC104428607 (LEAF RUST 10 DISEASE-RESISTANCE LOCUS RECEPTOR-LIKE PROTEIN KINASE-like 1.1)
- LOC104434436 (LEAF RUST 10 DISEASE-RESISTANCE LOCUS RECEPTOR-LIKE PROTEIN KINASE-like 1.2)
- LOC104451921 (LEAF RUST 10 DISEASE-RESISTANCE LOCUS RECEPTOR-LIKE PROTEIN KINASE-like 1.4)
- Eucgr.B02985
- LOC104435472 (LEAF RUST 10 DISEASE-RESISTANCE LOCUS RECEPTOR-LIKE PROTEIN KINASE-like 1.1)
- Eucgr.B02829
- LOC104421788 (LEAF RUST 10 DISEASE-RESISTANCE LOCUS RECEPTOR-LIKE PROTEIN KINASE-like 1.2)
- Eucgr.G02243
- LOC104455696 (LEAF RUST 10 DISEASE-RESISTANCE LOCUS RECEPTOR-LIKE PROTEIN KINASE-like 1.1)
- LOC104435484 (LEAF RUST 10 DISEASE-RESISTANCE LOCUS RECEPTOR-LIKE PROTEIN KINASE-like 1.1)
- Eucgr.L01497
- LOC104421778 (LEAF RUST 10 DISEASE-RESISTANCE LOCUS RECEPTOR-LIKE PROTEIN KINASE-like 1.2)
- LOC104422117 (LEAF RUST 10 DISEASE-RESISTANCE LOCUS RECEPTOR-LIKE PROTEIN KINASE-like 1.3)
- Eucgr.G02279
- Eucgr.B00747
- LOC104421803 (LEAF RUST 10 DISEASE-RESISTANCE LOCUS RECEPTOR-LIKE PROTEIN KINASE-like 1.2)
- Eucgr.B02824
- Eucgr.L00566
- Eucgr.B02988
- Eucgr.L03682
- LOC104435469 (LEAF RUST 10 DISEASE-RESISTANCE LOCUS RECEPTOR-LIKE PROTEIN KINASE-like 1.2)
- LOC104428610 (LEAF RUST 10 DISEASE-RESISTANCE LOCUS RECEPTOR-LIKE PROTEIN KINASE-like 1.1)
- Eucgr.B02843
- LOC104455671 (LEAF RUST 10 DISEASE-RESISTANCE LOCUS RECEPTOR-LIKE PROTEIN KINASE-like 1.1)
- LOC104428613 (LEAF RUST 10 DISEASE-RESISTANCE LOCUS RECEPTOR-LIKE PROTEIN KINASE-like 1.2)
- LOC104455693 (LEAF RUST 10 DISEASE-RESISTANCE LOCUS RECEPTOR-LIKE PROTEIN KINASE-like 1.1)
- LOC104435485 (LEAF RUST 10 DISEASE-RESISTANCE LOCUS RECEPTOR-LIKE PROTEIN KINASE-like 1.2)
- LOC104455670 (LEAF RUST 10 DISEASE-RESISTANCE LOCUS RECEPTOR-LIKE PROTEIN KINASE-like 1.1)
